Glycolysis in Cognatilysobacter lacus

Class: Carbohydrate degradation. Proteins placed by automatic annotation (unreviewed entries).

Sub-pathway: D-glyceraldehyde 3-phosphate and glycerone phosphate from D-glucose
Step 2 of 4: glucose-6-phosphate isomerase (EC 5.3.1.9). Genes: pgi (FW784_04715, A0A5D8Z7C1)
  alpha-D-glucose 6-phosphate = beta-D-fructose 6-phosphate [RHEA:11816]
Step 3 of 4: diphosphate--fructose-6-phosphate 1-phosphotransferase (EC 2.7.1.90). Genes: pfp (FW784_03430, A0A5D8Z7X1)
  beta-D-fructose 6-phosphate + diphosphate = beta-D-fructose 1,6-bisphosphate + phosphate + H(+) [RHEA:13613]
Step 4 of 4: fructose-bisphosphate aldolase (EC 4.1.2.13). Genes: FW784_04405 (A0A5D8Z7J8)
  beta-D-fructose 1,6-bisphosphate = D-glyceraldehyde 3-phosphate + dihydroxyacetone phosphate [RHEA:14729]

Sub-pathway: pyruvate from D-glyceraldehyde 3-phosphate
Step 2 of 5: phosphoglycerate kinase (EC 2.7.2.3). Genes: pgk (FW784_04430, A0A5D8Z6W3)
  (2R)-3-phosphoglycerate + ATP = (2R)-3-phospho-glyceroyl phosphate + ADP [RHEA:14801]
Step 3 of 5: phosphoglycerate mutase (2,3-diphosphoglycerate-dependent) (EC 5.4.2.11); phosphoglycerate mutase (2,3-diphosphoglycerate-independent) (EC 5.4.2.12). Genes: gpmI (FW784_12735, A0A5D8YPH1)
  (2R)-2-phosphoglycerate = (2R)-3-phosphoglycerate [RHEA:15901]
Step 4 of 5: phosphopyruvate hydratase (EC 4.2.1.11). Genes: eno (FW784_02920, A0A5D8Z8S5)
  (2R)-2-phosphoglycerate = phosphoenolpyruvate + H2O [RHEA:10164]
Step 5 of 5: pyruvate kinase (EC 2.7.1.40). Genes: pyk (FW784_04410, A0A5D8Z7A2)
  pyruvate + ATP = phosphoenolpyruvate + ADP + H(+) [RHEA:18157]
